Pathway: Amino sugar and nucleotide sugar metabolism - Carboxydothermus hydrogenoformans
KEGG pathway chy00520
Organism: Carboxydothermus hydrogenoformans (Prokaryotes > Bacteria > Clostridia > Carboxydothermus)
Projected from a reference pathway through KEGG orthologs, so not all of it need apply to this organism.
Class: Metabolism > Glycan biosynthesis and metabolism

UDP-MurNAc biosynthesis, Fru-6P => UDP-MurNAc (module M00995, complete in this genome)
Step 1: D-Fructose 6-phosphate => D-Glucosamine 6-phosphate. L-Glutamine + D-Fructose 6-phosphate <=> L-Glutamate + D-Glucosamine 6-phosphate (R00768, EC 2.6.1.16). Catalysed by glutamine---fructose-6-phosphate transaminase (isomerizing): glmS (CHY_2010).
Step 2: D-Glucosamine 6-phosphate <=> alpha-D-Glucosamine 1-phosphate. alpha-D-Glucosamine 1-phosphate <=> D-Glucosamine 6-phosphate (R02060, EC 5.4.2.10). Catalysed by phosphoglucosamine mutase: glmM (CHY_2012).
Step 3: alpha-D-Glucosamine 1-phosphate => N-Acetyl-alpha-D-glucosamine 1-phosphate. Acetyl-CoA + alpha-D-Glucosamine 1-phosphate <=> CoA + N-Acetyl-alpha-D-glucosamine 1-phosphate (R05332, EC 2.3.1.157). Catalysed by bifunctional UDP-N-acetylglucosamine pyrophosphorylase / glucosamine-1-phosphate N-acetyltransferase: glmU (CHY_0192).
Step 4: N-Acetyl-alpha-D-glucosamine 1-phosphate => UDP-N-acetyl-alpha-D-glucosamine. UTP + N-Acetyl-alpha-D-glucosamine 1-phosphate <=> Diphosphate + UDP-N-acetyl-alpha-D-glucosamine (R00416, EC 2.7.7.23). Catalysed by bifunctional UDP-N-acetylglucosamine pyrophosphorylase / glucosamine-1-phosphate N-acetyltransferase: glmU.
Step 5: UDP-N-acetyl-alpha-D-glucosamine => UDP-N-acetyl-3-(1-carboxyvinyl)-D-glucosamine. Phosphoenolpyruvate + UDP-N-acetyl-alpha-D-glucosamine <=> UDP-N-acetyl-3-(1-carboxyvinyl)-D-glucosamine + Orthophosphate (R00660, EC 2.5.1.7). Catalysed by UDP-N-acetylglucosamine 1-carboxyvinyltransferase: murAB (CHY_2066), murA (CHY_2542).
Step 6: UDP-N-acetyl-3-(1-carboxyvinyl)-D-glucosamine => UDP-N-acetylmuramate. UDP-N-acetylmuramate + NAD+ <=> UDP-N-acetyl-3-(1-carboxyvinyl)-D-glucosamine + NADH + H+ (R03191, EC 1.3.1.98). Catalysed by UDP-N-acetylmuramate dehydrogenase: murB (CHY_2067). Alternatively: UDP-N-acetylmuramate + NADP+ <=> UDP-N-acetyl-3-(1-carboxyvinyl)-D-glucosamine + NADPH + H+ (R03192, EC 1.3.1.98). Catalysed by UDP-N-acetylmuramate dehydrogenase: murB.

UDP-Glc biosynthesis, Glc => UDP-Glc (module M00549, partly present)
Step 1: alpha-D-Glucose => alpha-D-Glucose 6-phosphate. ATP + alpha-D-Glucose <=> ADP + alpha-D-Glucose 6-phosphate (R01786, EC 2.7.1.2). Catalysed by glucokinase: glcK (CHY_0270).
Step 2: alpha-D-Glucose 6-phosphate <=> D-Glucose 1-phosphate. Reaction R00959. No gene is listed for this step.
Step 3: D-Glucose 1-phosphate <=> UDP-glucose. UTP + D-Glucose 1-phosphate <=> Diphosphate + UDP-glucose (R00289, EC 2.7.7.9). Catalysed by UTP--glucose-1-phosphate uridylyltransferase: galU (CHY_2582).

Further reactions
* UDP-glucose <=> UDP-alpha-D-galactose (R00291, EC 5.1.3.2). Catalysed by UDP-glucose 4-epimerase: galE (CHY_0545).
* UDP-N-acetyl-alpha-D-glucosamine <=> UDP-N-acetyl-D-galactosamine (R00418, EC 5.1.3.7). Catalysed by UDP-N-acetylglucosamine/UDP-N-acetyl-alpha-D-glucosaminouronate 4-epimerase: CHY_1057.
* UDP-N-acetyl-alpha-D-glucosamine <=> UDP-N-acetyl-D-mannosamine (R00420, EC 5.1.3.14). Catalysed by UDP-N-acetylglucosamine 2-epimerase (non-hydrolysing): CHY_2554.
* alpha-D-Glucose 6-phosphate <=> beta-D-Fructose 6-phosphate (R02740, EC 5.3.1.9). Catalysed by glucose-6-phosphate isomerase: pgi (CHY_0239).
* alpha-D-Glucose 6-phosphate <=> D-Fructose 6-phosphate (R13199, EC 5.3.1.9). Catalysed by glucose-6-phosphate isomerase: pgi.
* D-Glucose 1-phosphate => dTDP-glucose. dTTP + D-Glucose 1-phosphate <=> Diphosphate + dTDP-glucose (R02328, EC 2.7.7.24). Catalysed by glucose-1-phosphate thymidylyltransferase: CHY_0976.

Compounds on the reference map, across all species
UDP-glucose; D-Glucose; UDP-N-acetyl-alpha-D-glucosamine; UDP-alpha-D-galactose; D-Fructose 6-phosphate; D-Fructose; GDP-mannose; D-Glucose 1-phosphate; N-Acetyl-D-glucosamine; D-Mannose; UDP-glucuronate; D-Xylose; UDP-D-xylose; D-Glucuronate; UDP-N-acetyl-D-galactosamine; D-Arabinose; L-Arabinose; alpha-D-Glucose; D-Mannose 6-phosphate; GDP-L-fucose; D-Glucosamine; D-Galacturonate; D-Glucosamine 6-phosphate; N-Acetyl-D-glucosamine 6-phosphate; GDP-glucose; alpha-D-Galactose 1-phosphate; Chitin; ADP-glucose; CDP-glucose; UDP-D-galacturonate; D-Mannose 1-phosphate; N-Acetyl-D-mannosamine; alpha-D-Glucose 6-phosphate; Pectin; Chitosan; dTDP-glucose; UDP-L-arabinose; GDP-D-mannuronate; alpha-D-Galactose; L-Fucose; UDP-N-acetylmuramate; N-Acetyl-D-galactosamine; UDP-N-acetyl-D-mannosamine; UDP-apiose; Chitobiose; D-Galactosamine; GDP-L-galactose; 1,4-beta-D-Xylan; Arabinan; N-Acetylmuramate; L-Fucose 1-phosphate; UDP-alpha-D-galactofuranose; alpha-D-Xylose 1-phosphate; beta-L-Arabinose 1-phosphate; 1-Phospho-alpha-D-galacturonate; N-Acetyl-D-mannosamine 6-phosphate; N-Acetyl-alpha-D-glucosamine 1-phosphate; UDP-N-acetyl-3-(1-carboxyvinyl)-D-glucosamine; D-Glucuronate 1-phosphate; D-Glucosaminide; alpha-D-Glucosamine 1-phosphate; N-Acetyl-D-galactosamine 6-phosphate; D-Galactosamine 6-phosphate; UDP-6-sulfoquinovose; GDP-L-gulose; alpha-D-Arabinopyranose 1-phosphate; N-Acetylmuramic acid 6-phosphate; GDP-D-arabinopyranose; N-Acetyl-alpha-D-galactosamine 1-phosphate; UDP-L-arabinofuranose; 1,6-Anhydro-N-acetyl-beta-muramate; N-Acetylmuramic acid alpha-1-phosphate; alpha-D-Galactosamine 1-phosphate

Modules complete in this genome
* UDP-GlcNAc biosynthesis, prokaryotes, Fru-6P => UDP-GlcNAc (M00909)
* UDP-MurNAc biosynthesis, Fru-6P => UDP-MurNAc (M00995)

Related pathways
* Glycolysis / Gluconeogenesis; Pentose and glucuronate interconversions; Fructose and mannose metabolism; Galactose metabolism; Starch and sucrose metabolism; Streptomycin biosynthesis; Polyketide sugar unit biosynthesis; Acarbose and validamycin biosynthesis; Biosynthesis of various nucleotide sugars; Peptidoglycan biosynthesis
